A KEGG organism pathway
Organism: Xanthomonas graminis (Prokaryotes > Bacteria > other Gammaproteobacteria > Xanthomonas)
Derived from the reference map by orthology, which does not show that the pathway is active here.
Only part of this genome's gene assignments is listed here.

Interactions and regulation (reference wiring, genes placed by orthology):
Key: -> activation, -| inhibition, => induced expression, =| repressed expression, --- binding, -+- dissociation, ..> indirect effect, -/- lost interaction, ... state change.
Sulfate/Thiosulfate is linked to cysT (relation type not given)
Orthophosphate is linked to the complex of pstA + pstC + pstS (relation type not given)
Molybdate is linked to modA (relation type not given)
Lipopolysaccharide is linked to the complex of lptB + lptG + lptF (relation type not given)
Heme is linked to the complex of ccmA + ccmB (relation type not given)
Maltose/Maltodextrin is linked to ugpC (relation type not given)
Galactose oligosaccharide/Cyclomaltodextrin/Maltodextrin is linked to ugpC (relation type not given)
Melibiose/Raffinose/Isomaltotriose is linked to ugpC (relation type not given)
Mannitol/D-Sorbitol is linked to ugpC (relation type not given)
D-Methionine is linked to KFS84_00915 [metN] (relation type not given)
Sucrose/Maltose/alpha,alpha-Trehalose is linked to ugpC (relation type not given)
Cellobiose is linked to ugpC (relation type not given)
alpha-1,5-L-Arabinobiose/alpha-1,5-L-Arabinotriose/alpha-1,5-L-Arabinotetraose is linked to ugpC (relation type not given)
Chitobiose is linked to ugpC (relation type not given)
Phospholipid is linked to KFS84_18790 [mlaF] (relation type not given)
D-Glucose/D-Mannose is linked to ugpC (relation type not given)

Genes:
modA (KFS84_15830): molybdate transport system substrate-binding protein [K02020]
pstC (KFS84_08545): phosphate transport system permease protein [K02037]
pstA (KFS84_08540): phosphate transport system permease protein [K02038]
pstS (KFS84_08550): phosphate transport system substrate-binding protein [K02040]
pstS (KFS84_08555): phosphate transport system substrate-binding protein [K02040]
cysT (KFS84_05285): sulfate/thiosulfate transport system permease protein [K02046]
KFS84_18790: ATP-binding cassette domain-containing protein [K02065]
KFS84_00915: methionine ABC transporter ATP-binding protein [K02071]
ccmA (KFS84_12545): heme exporter protein A [K02193; EC 7.6.2.5]
ccmB (KFS84_12550): heme exporter protein B [K02194]
lptB (KFS84_13260): lipopolysaccharide export system ATP-binding protein [K06861; EC 7.5.2.5]
lptF (KFS84_17310): lipopolysaccharide export system permease protein [K07091]
ftsX (KFS84_03690): cell division transport system permease protein [K09811]
ftsE (KFS84_03685): cell division transport system ATP-binding protein [K09812]
ugpC (KFS84_12415): multiple sugar transport system ATP-binding protein [K10112; EC 7.5.2.-]
lptG (KFS84_17305): lipopolysaccharide export system permease protein [K11720]
cydC (KFS84_08085): ATP-binding cassette, subfamily C, bacterial CydC [K16012]
cydD (KFS84_08080): ATP-binding cassette, subfamily C, bacterial CydD [K16013]

Name of this pathway: ABC transporters - Xanthomonas graminis
KEGG pathway xgm02010
Class: Environmental Information Processing > Membrane transport
